Pathway: Nucleotide excision repair - Thiomicrorhabdus immobilis
KEGG pathway tib03420
Organism: Thiomicrorhabdus immobilis (Prokaryotes > Bacteria > other Gammaproteobacteria > Thiomicrorhabdus)
The steps and any description are KEGG's general ones. This genome's genes are matched to them by orthology.
Class: Genetic Information Processing > Replication and repair

[Genes]
- mfd (THMIRHAM_11010): transcription-repair-coupling factor [K03723; EC 5.6.2.4]
- uvrA (THMIRHAM_03780): UvrABC system protein A [K03701]
- uvrB (THMIRHAM_04940): UvrABC system protein B [K03702]
- uvrC (THMIRHAM_10850): UvrABC system protein C [K03703]
- THMIRHAM_20640: DNA helicase [K03657; EC 5.6.2.4]
- polA (THMIRHAM_00180): DNA polymerase I [K02335; EC 2.7.7.7]
- ligA (THMIRHAM_11780): DNA ligase [K01972; EC 6.5.1.2]
